S-adenosylmethioninamine biosynthesis in Liparis tanakae

Class: Amine and polyamine biosynthesis. Proteins placed by automatic annotation (unreviewed entries).

Sub-pathway: S-adenosylmethioninamine from S-adenosyl-L-methionine
Step 1 of 1: adenosylmethionine decarboxylase (EC 4.1.1.50). Genes: amd1 (EYF80_004461, A0A4Z2J5F5)
  S-adenosyl-L-methionine + H(+) = S-adenosyl 3-(methylsulfanyl)propylamine + CO2 [RHEA:15981]
